Bend3
Organism: Mus musculus (translated from human by orthology)
Identifier: Q6PAL0
Protein name: BEN domain-containing protein 3

Regulation collected from pathway and interaction resources:
- Ar (Androgen receptor) regulates transcription of Bend3 [HTRIdb; PMID 20610535]
- Binding partners, no direction known: Morn4 [HuRI, IntAct; PMID 25416956, 32296183]